IMP biosynthesis via salvage pathway in Nesterenkonia alkaliphila

Class: Purine metabolism. Proteins placed by automatic annotation (unreviewed entries).

Sub-pathway: IMP from hypoxanthine
Step 1 of 1: hypoxanthine phosphoribosyltransferase (EC 2.4.2.8). Genes: hpt (GNZ21_07005, A0A7K1UI69)
  IMP + diphosphate = hypoxanthine + 5-phospho-alpha-D-ribose 1-diphosphate [RHEA:17973]
  GMP + diphosphate = guanine + 5-phospho-alpha-D-ribose 1-diphosphate [RHEA:25424]
